Photobacterium_phosphoreum_MAG_03__testmultiplegenomes_RAST_fbamodel_SEED_model (TheMEMOLab/SalmonMicrobialGenomeAtlas_SMGA): Nicotinate and nicotinamide metabolism
Organism: Photobacterium phosphoreum
17 reactions and 26 genes.
The model file names no subsystems; reactions are grouped by the subsystem or pathway that their identifiers have in BiGG, VMH, KEGG or MetaCyc, so a group may be only a fragment of its pathway.

1. NADPH:NAD+ oxidoreductase (B-specific) (rxn00083_c0), EC 1.6.1.1, 1.6.1.2, 1.6.1.3
   NAD + NADPH -> NADH + NADP  (cytosol_0)
   Genes: Photobacterium_phosphoreum_MAG_03__testmultiplegenomes.RAST.CDS.4519 or Photobacterium_phosphoreum_MAG_03__testmultiplegenomes.RAST.CDS.1292 or Photobacterium_phosphoreum_MAG_03__testmultiplegenomes.RAST.CDS.4519 or Photobacterium_phosphoreum_MAG_03__testmultiplegenomes.RAST.CDS.4518

2. ATP:NAD+ 2'-phosphotransferase (rxn00077_c0), EC 2.7.1.23
   ATP + NAD <-> NADP + ADP + H+  (cytosol_0)
   Genes: Photobacterium_phosphoreum_MAG_03__testmultiplegenomes.RAST.CDS.4380

3. NAD+ phosphohydrolase (rxn00076_c0), EC 3.6.1.22, 3.6.1.9
   H2O + NAD -> AMP + 2 H+ + Nicotinamide ribonucleotide  (cytosol_0)
   Genes: Photobacterium_phosphoreum_MAG_03__testmultiplegenomes.RAST.CDS.1806

4. Nicotinamide ribonucleotide phosphohydrolase (rxn01670_c0), EC 3.1.3.5
   H2O + Nicotinamide ribonucleotide -> Phosphate + N-Ribosylnicotinamide  (cytosol_0)
   Genes: Photobacterium_phosphoreum_MAG_03__testmultiplegenomes.RAST.CDS.2903 or (Photobacterium_phosphoreum_MAG_03__testmultiplegenomes.RAST.CDS.3728 or Photobacterium_phosphoreum_MAG_03__testmultiplegenomes.RAST.CDS.2103 or Photobacterium_phosphoreum_MAG_03__testmultiplegenomes.RAST.CDS.4523 or Photobacterium_phosphoreum_MAG_03__testmultiplegenomes.RAST.CDS.4454) or Photobacterium_phosphoreum_MAG_03__testmultiplegenomes.RAST.CDS.1613

5. N-Ribosylnicotinamide:orthophosphate ribosyltransferase (rxn01646_c0), EC 2.4.2.1
   Phosphate + N-Ribosylnicotinamide <-> H+ + Nicotinamide + Ribose 1-phosphate  (cytosol_0)
   Genes: (Photobacterium_phosphoreum_MAG_03__testmultiplegenomes.RAST.CDS.3148 or Photobacterium_phosphoreum_MAG_03__testmultiplegenomes.RAST.CDS.1056 or Photobacterium_phosphoreum_MAG_03__testmultiplegenomes.RAST.CDS.4659 or Photobacterium_phosphoreum_MAG_03__testmultiplegenomes.RAST.CDS.1179) or Photobacterium_phosphoreum_MAG_03__testmultiplegenomes.RAST.CDS.2855

6. Nicotinamide amidohydrolase (rxn00938_c0), EC 3.5.1.19, 3.5.1.4
   H2O + Nicotinamide -> NH3 + Niacin  (cytosol_0)
   Genes: Photobacterium_phosphoreum_MAG_03__testmultiplegenomes.RAST.CDS.2811

7. nicotinic acid mononucleotide pyrophosphorylase (rxn08981_c0), EC 2.4.2.11, 6.3.4.21
   H2O + ATP + PRPP + Niacin -> ADP + Phosphate + PPi + H+ + Nicotinate ribonucleotide  (cytosol_0)
   Genes: Photobacterium_phosphoreum_MAG_03__testmultiplegenomes.RAST.CDS.835

8. Nicotinate D-ribonucleotide phosphohydrolase (rxn02400_c0), EC 3.1.3.5
   H2O + Nicotinate ribonucleotide -> Phosphate + Nicotinate D-ribonucleoside  (cytosol_0)
   Genes: Photobacterium_phosphoreum_MAG_03__testmultiplegenomes.RAST.CDS.1613 or (Photobacterium_phosphoreum_MAG_03__testmultiplegenomes.RAST.CDS.3728 or Photobacterium_phosphoreum_MAG_03__testmultiplegenomes.RAST.CDS.2103 or Photobacterium_phosphoreum_MAG_03__testmultiplegenomes.RAST.CDS.4523 or Photobacterium_phosphoreum_MAG_03__testmultiplegenomes.RAST.CDS.4454) or (Photobacterium_phosphoreum_MAG_03__testmultiplegenomes.RAST.CDS.2405 or Photobacterium_phosphoreum_MAG_03__testmultiplegenomes.RAST.CDS.1613 or Photobacterium_phosphoreum_MAG_03__testmultiplegenomes.RAST.CDS.2206)

9. Nicotinate D-ribonucleoside:orthophosphate ribosyltransferase (rxn01647_c0), EC 2.4.2.1
   Phosphate + Nicotinate D-ribonucleoside <-> H+ + Niacin + Ribose 1-phosphate  (cytosol_0)
   Genes: Photobacterium_phosphoreum_MAG_03__testmultiplegenomes.RAST.CDS.3148 or Photobacterium_phosphoreum_MAG_03__testmultiplegenomes.RAST.CDS.1056 or Photobacterium_phosphoreum_MAG_03__testmultiplegenomes.RAST.CDS.4659 or Photobacterium_phosphoreum_MAG_03__testmultiplegenomes.RAST.CDS.1179

10. Nicotinate D ribonucleotide diphosphate phosphoribosyltransferase (rxn01265_c0), EC 2.4.2.11
   PPi + Nicotinate ribonucleotide <-> PRPP + Niacin  (cytosol_0)
   Genes: Photobacterium_phosphoreum_MAG_03__testmultiplegenomes.RAST.CDS.835

11. Nicotinate nucleotide pyrophosphate phosphoribosyltransferase carboxylating (rxn02402_c0), EC 2.4.2.19
   H+ + PRPP + Quinolinate -> CO2 + PPi + Nicotinate ribonucleotide  (cytosol_0)
   Genes: Photobacterium_phosphoreum_MAG_03__testmultiplegenomes.RAST.CDS.3028

12. Nicotinamide-D-ribonucleotide amidohydrolase (rxn01669_c0), EC 3.5.1.42
   H2O + Nicotinamide ribonucleotide <-> NH3 + Nicotinate ribonucleotide  (cytosol_0)
   Genes: Photobacterium_phosphoreum_MAG_03__testmultiplegenomes.RAST.CDS.1608

13. ATP:nicotinamide-nucleotide adenylyltransferase (rxn02155_c0), EC 2.7.7.1, 2.7.7.18
   ATP + Nicotinate ribonucleotide <-> PPi + Deamido-NAD  (cytosol_0)
   Genes: Photobacterium_phosphoreum_MAG_03__testmultiplegenomes.RAST.CDS.4506

14. deamido NAD plus ammonia ligase AMP forming (rxn00138_c0), EC 6.3.1.5, 6.3.5.1
   ATP + NH3 + Deamido-NAD -> NAD + PPi + AMP + 2 H+  (cytosol_0)
   Genes: Photobacterium_phosphoreum_MAG_03__testmultiplegenomes.RAST.CDS.4507

15. ATP:nicotinamide-nucleotide adenylyltransferase (rxn00105_c0), EC 2.7.7.1, 2.7.7.18
   ATP + Nicotinamide ribonucleotide -> NAD + PPi  (cytosol_0)
   Genes: Photobacterium_phosphoreum_MAG_03__testmultiplegenomes.RAST.CDS.4506

16. L aspartate oxygen oxidoreductase (rxn00338_c0), EC 1.4.3.16
   O2 + L-Aspartate -> H2O2 + H+ + Iminoaspartate  (cytosol_0)
   Genes: Photobacterium_phosphoreum_MAG_03__testmultiplegenomes.RAST.CDS.1635

17. glycerone phosphate iminosuccinate alkyltransferase cyclizing (rxn02988_c0), EC 2.5.1.72
   Glycerone-phosphate + Iminoaspartate -> 2 H2O + Phosphate + Quinolinate  (cytosol_0)
   Genes: Photobacterium_phosphoreum_MAG_03__testmultiplegenomes.RAST.CDS.3494

Genes: Photobacterium_phosphoreum_MAG_03__testmultiplegenomes.RAST.CDS.4519, Photobacterium_phosphoreum_MAG_03__testmultiplegenomes.RAST.CDS.1292, Photobacterium_phosphoreum_MAG_03__testmultiplegenomes.RAST.CDS.4518, Photobacterium_phosphoreum_MAG_03__testmultiplegenomes.RAST.CDS.4380, Photobacterium_phosphoreum_MAG_03__testmultiplegenomes.RAST.CDS.3494, Photobacterium_phosphoreum_MAG_03__testmultiplegenomes.RAST.CDS.1613, Photobacterium_phosphoreum_MAG_03__testmultiplegenomes.RAST.CDS.3728, Photobacterium_phosphoreum_MAG_03__testmultiplegenomes.RAST.CDS.2103, Photobacterium_phosphoreum_MAG_03__testmultiplegenomes.RAST.CDS.4523, Photobacterium_phosphoreum_MAG_03__testmultiplegenomes.RAST.CDS.4454, Photobacterium_phosphoreum_MAG_03__testmultiplegenomes.RAST.CDS.2405, Photobacterium_phosphoreum_MAG_03__testmultiplegenomes.RAST.CDS.2206, Photobacterium_phosphoreum_MAG_03__testmultiplegenomes.RAST.CDS.2903, Photobacterium_phosphoreum_MAG_03__testmultiplegenomes.RAST.CDS.1608, Photobacterium_phosphoreum_MAG_03__testmultiplegenomes.RAST.CDS.3028, Photobacterium_phosphoreum_MAG_03__testmultiplegenomes.RAST.CDS.2811, Photobacterium_phosphoreum_MAG_03__testmultiplegenomes.RAST.CDS.4506, Photobacterium_phosphoreum_MAG_03__testmultiplegenomes.RAST.CDS.3148, Photobacterium_phosphoreum_MAG_03__testmultiplegenomes.RAST.CDS.1056, Photobacterium_phosphoreum_MAG_03__testmultiplegenomes.RAST.CDS.4659, Photobacterium_phosphoreum_MAG_03__testmultiplegenomes.RAST.CDS.1179, Photobacterium_phosphoreum_MAG_03__testmultiplegenomes.RAST.CDS.2855, Photobacterium_phosphoreum_MAG_03__testmultiplegenomes.RAST.CDS.835, Photobacterium_phosphoreum_MAG_03__testmultiplegenomes.RAST.CDS.1806, Photobacterium_phosphoreum_MAG_03__testmultiplegenomes.RAST.CDS.1635, Photobacterium_phosphoreum_MAG_03__testmultiplegenomes.RAST.CDS.4507